Organism: Nautilia profundicola AmH. Proteins placed by automatic annotation (unreviewed entries).

Member: preQ1 synthase (EC 1.7.1.13). Genes: queF (NAMH_0004, B9L738)
  7-aminomethyl-7-carbaguanine + 2 NADP(+) = 7-cyano-7-carbaguanine + 2 NADPH + 3 H(+) [RHEA:13409]
Member: S-adenosylmethionine:tRNA ribosyltransferase-isomerase (EC 2.4.99.17). Genes: queA (NAMH_1142, B9LA80)
  7-aminomethyl-7-carbaguanosine(34) in tRNA + S-adenosyl-L-methionine = epoxyqueuosine(34) in tRNA + adenine + L-methionine + 2 H(+) [RHEA:32155]
Member: epoxyqueuosine reductase (EC 1.17.99.6). Genes: queH (NAMH_0036, B9L770)
  epoxyqueuosine(34) in tRNA + AH2 = queuosine(34) in tRNA + A + H2O [RHEA:32159]

Pathway: tRNA-queuosine biosynthesis (trna modification) in Nautilia profundicola AmH.
